AMP biosynthesis via de novo pathway in Desulfomicrobium apsheronum

Class: Purine metabolism. Proteins placed by automatic annotation (unreviewed entries).

Sub-pathway: AMP from IMP
Step 1 of 2: adenylosuccinate synthase (EC 6.3.4.4). Genes: purA (SAMN04488082_103257, A0A1I3RQK8)
  IMP + L-aspartate + GTP = N(6)-(1,2-dicarboxyethyl)-AMP + GDP + phosphate + 2 H(+) [RHEA:15753]
Step 2 of 2: adenylosuccinate lyase (EC 4.3.2.2). Genes: SAMN04488082_10150 (A0A1I3MQK9)
  (2S)-2-[5-amino-1-(5-phospho-beta-D-ribosyl)imidazole-4-carboxamido]succinate = 5-amino-1-(5-phospho-beta-D-ribosyl)imidazole-4-carboxamide + fumarate [RHEA:23920]
  N(6)-(1,2-dicarboxyethyl)-AMP = fumarate + AMP [RHEA:16853]
